Organism: Fomitopsis schrenkii. Proteins placed by automatic annotation (unreviewed entries).

Sub-pathway: UDP-alpha-D-xylose from UDP-alpha-D-glucuronate
Step 1 of 1: UDP-glucuronate decarboxylase (EC 4.1.1.35). Genes: FOMPIDRAFT_1047091 (S8FY12)
  UDP-alpha-D-glucuronate + H(+) = UDP-alpha-D-xylose + CO2 [RHEA:23916]

Pathway: UDP-alpha-D-xylose biosynthesis (nucleotide-sugar biosynthesis) in Fomitopsis schrenkii.
